# Nucleocytoplasmic transport - Methanothermococcus jasoni
KEGG pathway meax03013
Organism: Methanothermococcus jasoni (Prokaryotes > Archaea > Methanobacteriota > Methanothermococcus)
Derived from the reference map by orthology, which does not show that the pathway is active here.
Only part of this genome's gene assignments is listed here.
Class: Genetic Information Processing > Translation

[Genes]
* tuf (Mjas_02045): elongation factor 1-alpha [K03231]
